Path2Models BMID000000142580: Propanoate metabolism
Organism: Thermus sp. CCB_US3_UF1
18 reactions and 21 genes.
The model assigns no subsystems; reactions are grouped by the KEGG pathway of their KEGG reaction, so a group may be only a fragment of its pathway. Arrows are two-way because the pipeline did not curate directions.

1. Acetyl-CoA:acetyl-CoA C-acetyltransferase (MNXR341_i), EC 2.3.1.16, 2.3.1.9
   CoA + acetoacetyl-CoA(4-) <=> 2 acetyl-CoA(4-)  (intracellular)
   Genes: TCCBUS3UF1_8750

2. 3-Oxopropanoate:NAD+ oxidoreductase (decarboxylating, CoA-acetylating) (MNXR3607_i), EC 1.2.1.-, 1.2.1.18, 1.2.1.27
   CoA + 3-oxopropanoate + NAD(+) <=> NADH(2-) + CO(2) + acetyl-CoA(4-)  (intracellular)
   Genes: TCCBUS3UF1_12760

3. 3-Oxopropanoate:NADP+ oxidoreductase (decarboxylating, CoA-acetylating) (MNXR5704_i), EC 1.2.1.-, 1.2.1.18
   CO(2) + acetyl-CoA(4-) + NADPH <=> CoA + 3-oxopropanoate + NADP(+)  (intracellular)
   Genes: TCCBUS3UF1_12760

4. beta-alanine:2-oxoglutarate aminotransferase (MNXR32735_i), EC 2.6.1.19, 2.6.1.55
   3-oxopropanoate + L-glutamate <=> beta-alanine zwitterion + 2-oxoglutarate  (intracellular)
   Genes: TCCBUS3UF1_12010 or TCCBUS3UF1_12630

5. L-Alanine:3-oxopropanoate aminotransferase (MNXR738_i), EC 2.6.1.18
   3-oxopropanoate + L-alanine zwitterion <=> beta-alanine zwitterion + pyruvate  (intracellular)
   Genes: TCCBUS3UF1_12010 or TCCBUS3UF1_12630

6. 3-oxopropanoate:NADP+ oxidoreductase (CoA-malonylating) (MNXR8994_i), EC 1.2.1.-, 1.2.1.18, 1.2.1.75
   H(+) + malonyl-CoA(5-) + NADPH <=> CoA + 3-oxopropanoate + NADP(+)  (intracellular)
   Genes: TCCBUS3UF1_12760

7. Acetyl-CoA:carbon-dioxide ligase (ADP-forming) (MNXR358_i), EC 6.4.1.2
   H(+) + malonyl-CoA(5-) + ADP + phosphate <=> acetyl-CoA(4-) + ATP + bicarbonate  (intracellular)
   Genes: TCCBUS3UF1_13890 or TCCBUS3UF1_13900 or TCCBUS3UF1_19950 or TCCBUS3UF1_19960

8. (S)-Methylmalonate semialdehyde:NAD+ oxidoreductase (CoA-propanoylating) (MNXR3609_i), EC 1.2.1.27
   CoA + NAD(+) + (S)-methylmalonate semialdehyde <=> NADH(2-) + CO(2) + propionyl-CoA(4-)  (intracellular)
   Genes: TCCBUS3UF1_12760

9. 3-Oxopropanoate:NAD+ oxidoreductase (decarboxylating, CoA-acetylating) (MNXR15324_i), EC 1.2.1.18
   H(+) + NADH(2-) + (R)-methylmalonyl-CoA(5-) <=> CoA + NAD(+) + (S)-methylmalonate semialdehyde  (intracellular)
   Genes: TCCBUS3UF1_12760

10. 2-Hydroxybutyrate:NAD+ oxidoreductase (MNXR96_i), EC 1.1.1.27
   H(+) + NADH(2-) + 2-oxobutanoate <=> 2-hydroxybutyrate + NAD(+)  (intracellular)
   Genes: TCCBUS3UF1_13790

11. Propionyladenylate:CoA propionyltransferase (MNXR5630_i), EC 6.2.1.1, 6.2.1.17
   H(+) + AMP + propionyl-CoA(4-) <=> CoA + propanoyl-AMP(1-)  (intracellular)
   Genes: TCCBUS3UF1_14960 or TCCBUS3UF1_8370 or TCCBUS3UF1_8380 or TCCBUS3UF1_8390

12. ATP:propanoate adenylyltransferase (MNXR5887_i), EC 2.8.3.1, 6.2.1.1, 6.2.1.17
   H(+) + ATP + propionate <=> diphosphate(3-) + propanoyl-AMP(1-)  (intracellular)
   Genes: TCCBUS3UF1_14960 or TCCBUS3UF1_8370 or TCCBUS3UF1_8380 or TCCBUS3UF1_8390

13. 3-Hydroxypropionyl-CoA hydro-lyase (MNXR4458_i), EC 4.2.1.116, 4.2.1.17
   H2O + acryloyl-CoA(4-) <=> 3-hydroxypropanoyl-CoA(4-)  (intracellular)
   Genes: TCCBUS3UF1_4500

14. glycerone-phosphate phosphate-lyase (methylglyoxal-forming) (MNXR3520_i), EC 4.2.3.3
   methylglyoxal + phosphate <=> glycerone phosphate  (intracellular)
   Genes: TCCBUS3UF1_20670

15. Succinate:CoA ligase (ADP-forming) (MNXR4958_i), EC 6.2.1.4, 6.2.1.5
   ADP + phosphate + succinyl-CoA(5-) <=> CoA + succinate(2-) + ATP  (intracellular)
   Genes: TCCBUS3UF1_9050 or TCCBUS3UF1_9060

16. Succinate:CoA ligase (GDP-forming) (MNXR55927_i), EC 6.2.1.4
   H(+) + CoA + succinate(2-) + GTP <=> GDP(2-) + phosphate + succinyl-CoA(5-)  (intracellular)
   Genes: TCCBUS3UF1_9050 or TCCBUS3UF1_9060

17. (R)-Methylmalonyl-CoA CoA-carbonylmutase (MNXR3604_i), EC 5.4.99.2
   succinyl-CoA(5-) <=> (R)-methylmalonyl-CoA(5-)  (intracellular)
   Genes: TCCBUS3UF1_14440 or TCCBUS3UF1_14470 or TCCBUS3UF1_8410

18. Methylmalonyl-CoA epimerase (MNXR3601_i), EC 5.1.99.1
   (R)-methylmalonyl-CoA(5-) <=> (S)-methylmalonyl-CoA(5-)  (intracellular)
   Genes: TCCBUS3UF1_4200